Organism: Nicotiana attenuata

Inferred computationally, by protein orthology, from the curated rice pathway; names of forms and residue numbers follow that pathway's proteins.

Steps in order:

Step 1. acetolactate synthase
Reaction: 2 PYR -> 2-acetolactate + CO2
Compartment: cytosol
Enzyme or catalyst: acetolactate synthase, acetolactate synthase activity (EC 2.2.1.6)
Where:
  PYR = pyruvate
  2-acetolactate = (2S)-2-hydroxy-2-methyl-3-oxobutanoic acid
  acetolactate synthase = any of VAT1, Homologues of ACT domain containing protein (LOC_OS02G39570.1), CBSX3_0
  Homologues of ACT domain containing protein (LOC_OS02G39570.1) = any of ILVH, VAT1
Followed by: step 2

Step 2. ketol-acid reductoisomerase
Reaction: 2-acetolactate + NADPH + H+ -> 2,3-dihydroxy-isovalerate + NADP+
Compartment: cytosol
Enzyme or catalyst: Homologues of ketol-acid reductoisomerase (LOC_OS05G49800.1), ketol-acid reductoisomerase activity (EC 1.1.1.86)
Where:
  2,3-dihydroxy-isovalerate = (R)-2,3-dihydroxy-3-methylbutanoic acid
  Homologues of ketol-acid reductoisomerase (LOC_OS05G49800.1) = any of LOC109229531, LOC109213206
Followed by: step 3

Step 3. dihydroxy-acid dehydratase
Reaction: 2,3-dihydroxy-isovalerate -> H2O + KIV
Compartment: cytosol
Enzyme or catalyst: DHAD, dihydroxy-acid dehydratase activity (EC 4.2.1.9)
Where:
  KIV = 3-methyl-2-oxobutanoate
Followed by: step 4
Leads on, in another pathway, to: 2-isopropylmalate synthase; Branched-chain amino acid aminotransferase

Step 4. branched-chain amino acid aminotransferase - reverse
Reaction: L-Glu + KIV -> L-Val + 2OG
Compartment: cytosol
Where:
  L-Glu = L-glutamate(1-)
  L-Val = L-valine zwitterion
  2OG = 2-oxoglutarate(2-)

Members (6): CBSX3_0, DHAD, ILVH, LOC109213206, LOC109229531, VAT1

These steps make up the pathway: Valine biosynthesis
Plant Reactome R-NAT-1119600; GO: L-valine biosynthetic process (GO:0009099)

Part of: Amino acid biosynthesis